L-phenylalanine biosynthesis in Polynucleobacter duraquae

Class: Amino-acid biosynthesis. Proteins placed by automatic annotation (unreviewed entries).

Sub-pathway: phenylpyruvate from prephenate
Step 1 of 1: prephenate dehydratase (EC 4.2.1.51); chorismate mutase (EC 5.4.99.5). Genes: CL55_00015840 (A0A0E3ZKZ1)
  prephenate + H(+) = 3-phenylpyruvate + CO2 + H2O [RHEA:21648]
  chorismate = prephenate [RHEA:13897]
